Clusters of the STRING functional association network
Organism: Microtetraspora glauca

Mixed, incl. Dinitrosyl-iron complex binding, and Transcription elongation factor, GreA/GreB, C-term: GCA_001570385_00079; GCA_001570385_01264; GCA_001570385_01777; GCA_001570385_02441; GCA_001570385_02854; GCA_001570385_02954; GCA_001570385_02961; GCA_001570385_03044; GCA_001570385_03641; GCA_001570385_03644; GCA_001570385_03834; GCA_001570385_03880; GCA_001570385_04705; GCA_001570385_05358; GCA_001570385_06209; GCA_001570385_07243; GCA_001570385_07759
Mixed, incl. Dinitrosyl-iron complex binding, and Transcription elongation factor, GreA/GreB, C-term: GCA_001570385_01264; GCA_001570385_01777; GCA_001570385_02441; GCA_001570385_02954; GCA_001570385_02961; GCA_001570385_03044; GCA_001570385_03834; GCA_001570385_03880; GCA_001570385_04705; GCA_001570385_05358; GCA_001570385_06209; GCA_001570385_07243
Dinitrosyl-iron complex binding, and Transcription elongation factor, GreA/GreB, C-term: GCA_001570385_01264; GCA_001570385_02441; GCA_001570385_03044; GCA_001570385_05358; GCA_001570385_06209
Mixed, incl. Response to lipid, and FAD dependent oxidoreductase: GCA_001570385_06715; GCA_001570385_06718; GCA_001570385_06723; GCA_001570385_06724; GCA_001570385_06725
Mixed, incl. Evasion of host immune response, and Pyruvate: GCA_001570385_02954; GCA_001570385_02961; GCA_001570385_03834; GCA_001570385_03880; GCA_001570385_07243
Mixed, incl. Domain present in PSD-95, Dlg, and ZO-1/2., and Cationic antimicrobial peptide (CAMP) resistance: GCA_001570385_01285; GCA_001570385_03011; GCA_001570385_04447; GCA_001570385_04465; GCA_001570385_07585
Mixed, incl. Zincin-like metallopeptidase, and Phosphoenolpyruvate phosphomutase: GCA_001570385_02348; GCA_001570385_06412; GCA_001570385_06413; GCA_001570385_06416; GCA_001570385_06417; GCA_001570385_06418
Mostly uncharacterized, incl. SURF1 family, and Ferrous iron transmembrane transporter activity: GCA_001570385_02737; GCA_001570385_03094; GCA_001570385_03293; GCA_001570385_03736; GCA_001570385_03739; GCA_001570385_03740; GCA_001570385_04457; GCA_001570385_04458; GCA_001570385_04459; GCA_001570385_04460; GCA_001570385_04806; GCA_001570385_04807; GCA_001570385_07620; GCA_001570385_07779; GCA_001570385_07780; GCA_001570385_07781
Mixed, incl. SURF1 family, and SseB protein N-terminal domain: GCA_001570385_03094; GCA_001570385_03293; GCA_001570385_03736; GCA_001570385_03739; GCA_001570385_03740
Steroid dehydrogenase activity, acting on the CH-CH group of donors, and Oxidoreductase activity, acting on paired donors, with incorporation or reduction of molecular oxygen, NAD(P)H as one donor, and incorporation of one atom of oxygen: GCA_001570385_03587; GCA_001570385_06677; GCA_001570385_06678; GCA_001570385_06714; GCA_001570385_08269
Ferrous iron transmembrane transporter activity, and GTP binding: GCA_001570385_02737; GCA_001570385_07620; GCA_001570385_07779; GCA_001570385_07780; GCA_001570385_07781
Mostly uncharacterized, incl. PAC2 family, and Zincin-like metallopeptidase: GCA_001570385_01692; GCA_001570385_01917; GCA_001570385_03330; GCA_001570385_03331; GCA_001570385_03335; GCA_001570385_03568; GCA_001570385_03829; GCA_001570385_03830; GCA_001570385_03831; GCA_001570385_03832; GCA_001570385_04471; GCA_001570385_07739; GCA_001570385_07740; GCA_001570385_07742
Mixed, incl. Glutathione oxidoreductase activity, and RDD family: GCA_001570385_01692; GCA_001570385_03568; GCA_001570385_03829; GCA_001570385_03830; GCA_001570385_03831; GCA_001570385_03832; GCA_001570385_04471
Mixed, incl. Reproduction, and Peptidyl-prolyl cis-trans isomerase activity: GCA_001570385_05345; GCA_001570385_05348; GCA_001570385_05349; GCA_001570385_05350; GCA_001570385_05351; GCA_001570385_05352
Mixed, incl. Proteasomal protein catabolic process, and L,D-transpeptidase catalytic domain: GCA_001570385_00330; GCA_001570385_01143; GCA_001570385_01267; GCA_001570385_01761; GCA_001570385_01762; GCA_001570385_01763; GCA_001570385_01764; GCA_001570385_01765; GCA_001570385_02208; GCA_001570385_02746; GCA_001570385_02962; GCA_001570385_02964; GCA_001570385_02965; GCA_001570385_02966; GCA_001570385_03274; GCA_001570385_03352; GCA_001570385_03354; GCA_001570385_03356; GCA_001570385_03365; GCA_001570385_03366; GCA_001570385_03368; GCA_001570385_03524; GCA_001570385_03659; GCA_001570385_03673; GCA_001570385_03833; GCA_001570385_03894; GCA_001570385_03970; GCA_001570385_04268; GCA_001570385_04270; GCA_001570385_04271; GCA_001570385_04272; GCA_001570385_04273; GCA_001570385_04274; GCA_001570385_04486; GCA_001570385_04487; GCA_001570385_04488; GCA_001570385_04489; GCA_001570385_04490; GCA_001570385_07250; GCA_001570385_07758; GCA_001570385_07784; GCA_001570385_08228
Mixed, incl. Proteasomal protein catabolic process, and L,D-transpeptidase catalytic domain: GCA_001570385_00330; GCA_001570385_01143; GCA_001570385_01267; GCA_001570385_01761; GCA_001570385_01762; GCA_001570385_01763; GCA_001570385_01764; GCA_001570385_01765; GCA_001570385_02208; GCA_001570385_02746; GCA_001570385_02962; GCA_001570385_02964; GCA_001570385_02965; GCA_001570385_02966; GCA_001570385_03274; GCA_001570385_03352; GCA_001570385_03354; GCA_001570385_03356; GCA_001570385_03365; GCA_001570385_03366; GCA_001570385_03368; GCA_001570385_03524; GCA_001570385_03659; GCA_001570385_03673; GCA_001570385_03833; GCA_001570385_03894; GCA_001570385_03970; GCA_001570385_04268; GCA_001570385_04270; GCA_001570385_04271; GCA_001570385_04272; GCA_001570385_04273; GCA_001570385_04274; GCA_001570385_07250; GCA_001570385_07758; GCA_001570385_07784; GCA_001570385_08228
Mixed, incl. Proteasomal protein catabolic process, and L,D-transpeptidase catalytic domain: GCA_001570385_00330; GCA_001570385_01143; GCA_001570385_01267; GCA_001570385_01765; GCA_001570385_02208; GCA_001570385_02746; GCA_001570385_02962; GCA_001570385_02964; GCA_001570385_02965; GCA_001570385_02966; GCA_001570385_03274; GCA_001570385_03352; GCA_001570385_03354; GCA_001570385_03356; GCA_001570385_03365; GCA_001570385_03366; GCA_001570385_03368; GCA_001570385_03524; GCA_001570385_03659; GCA_001570385_03894; GCA_001570385_07784; GCA_001570385_08228
Proteasomal protein catabolic process, and TrkA-C domain: GCA_001570385_02962; GCA_001570385_02964; GCA_001570385_02965; GCA_001570385_02966; GCA_001570385_03274; GCA_001570385_03352; GCA_001570385_03354; GCA_001570385_03356; GCA_001570385_03365; GCA_001570385_03366; GCA_001570385_03368; GCA_001570385_03524
Proteasomal protein catabolic process: GCA_001570385_03352; GCA_001570385_03356; GCA_001570385_03365; GCA_001570385_03366; GCA_001570385_03368
Mixed, incl. Signaling receptor activity, and MarR family: GCA_001570385_06059; GCA_001570385_06060; GCA_001570385_06061; GCA_001570385_06062; GCA_001570385_06063
Mixed, incl. L,D-transpeptidase catalytic domain, and Zincin-like metallopeptidase: GCA_001570385_00330; GCA_001570385_01143; GCA_001570385_01267; GCA_001570385_01765; GCA_001570385_02208; GCA_001570385_02746; GCA_001570385_03659; GCA_001570385_03894; GCA_001570385_07784; GCA_001570385_08228
L,D-transpeptidase catalytic domain, and Zincin-like metallopeptidase: GCA_001570385_00330; GCA_001570385_01267; GCA_001570385_02746; GCA_001570385_03894; GCA_001570385_08228
Mostly uncharacterized, incl. Ubiquitin-protein transferase activity, and Glycosyl hydrolase-like 10: GCA_001570385_03673; GCA_001570385_03833; GCA_001570385_03970; GCA_001570385_04268; GCA_001570385_04270; GCA_001570385_04271; GCA_001570385_04272; GCA_001570385_04273; GCA_001570385_04274; GCA_001570385_07250; GCA_001570385_07758
Mixed, incl. Ubiquitin-protein transferase activity, and Glycosyl transferase 4-like: GCA_001570385_04270; GCA_001570385_04271; GCA_001570385_04272; GCA_001570385_04273; GCA_001570385_04274
Mixed, incl. Domain of unknown function (DUF1918), and AhpC/TSA family: GCA_001570385_04486; GCA_001570385_04487; GCA_001570385_04488; GCA_001570385_04489; GCA_001570385_04490
Mixed, incl. Arsenate ion transmembrane transport, and Methylglyoxal metabolic process: GCA_001570385_00892; GCA_001570385_00893; GCA_001570385_00894; GCA_001570385_00895; GCA_001570385_01027; GCA_001570385_01699; GCA_001570385_01700; GCA_001570385_01759; GCA_001570385_01770; GCA_001570385_01771; GCA_001570385_01772; GCA_001570385_01773; GCA_001570385_01775; GCA_001570385_01776; GCA_001570385_03916; GCA_001570385_03917; GCA_001570385_03918; GCA_001570385_03919; GCA_001570385_03921; GCA_001570385_03922; GCA_001570385_06080; GCA_001570385_06081; GCA_001570385_06422; GCA_001570385_07223
Mixed, incl. Arsenate ion transmembrane transport, and Methylglyoxal metabolic process: GCA_001570385_00892; GCA_001570385_00893; GCA_001570385_00894; GCA_001570385_00895; GCA_001570385_01027; GCA_001570385_01699; GCA_001570385_01700; GCA_001570385_01759; GCA_001570385_01770; GCA_001570385_01771; GCA_001570385_01772; GCA_001570385_01773; GCA_001570385_01775; GCA_001570385_01776; GCA_001570385_06080; GCA_001570385_06081; GCA_001570385_06422; GCA_001570385_07223
Mixed, incl. Arsenate ion transmembrane transport, and ABC1 atypical kinase-like domain: GCA_001570385_01027; GCA_001570385_01699; GCA_001570385_01700; GCA_001570385_01759; GCA_001570385_01775; GCA_001570385_01776; GCA_001570385_06080; GCA_001570385_06081; GCA_001570385_06422; GCA_001570385_07223
Arsenate ion transmembrane transport, and ABC1 atypical kinase-like domain: GCA_001570385_01699; GCA_001570385_01700; GCA_001570385_01775; GCA_001570385_01776; GCA_001570385_06422
Mixed, incl. Anion-transporting ATPase, and Biosynthesis of type II polyketide backbone: GCA_001570385_03916; GCA_001570385_03917; GCA_001570385_03918; GCA_001570385_03919; GCA_001570385_03921
Mostly uncharacterized, incl. Mycothiol metabolic process, and L-methylmalonyl-CoA metabolic process: GCA_001570385_00855; GCA_001570385_01195; GCA_001570385_01197; GCA_001570385_01198; GCA_001570385_01873; GCA_001570385_02227; GCA_001570385_02228; GCA_001570385_02229; GCA_001570385_02230; GCA_001570385_02231; GCA_001570385_02232; GCA_001570385_03176; GCA_001570385_03300; GCA_001570385_03301; GCA_001570385_03302; GCA_001570385_03303; GCA_001570385_03305; GCA_001570385_03306; GCA_001570385_03423; GCA_001570385_03721; GCA_001570385_03819; GCA_001570385_04080; GCA_001570385_05378; GCA_001570385_05397; GCA_001570385_05953; GCA_001570385_06504; GCA_001570385_06505; GCA_001570385_06506; GCA_001570385_06507; GCA_001570385_06787; GCA_001570385_07220; GCA_001570385_07308; GCA_001570385_07326; GCA_001570385_07442; GCA_001570385_07592; GCA_001570385_08213; GCA_001570385_08215; GCA_001570385_08217; GCA_001570385_08218; GCA_001570385_08219; GCA_001570385_08220; GCA_001570385_08221; GCA_001570385_08223
Mixed, incl. Mycothiol metabolic process, and L-methylmalonyl-CoA metabolic process: GCA_001570385_00855; GCA_001570385_01195; GCA_001570385_01197; GCA_001570385_01198; GCA_001570385_01873; GCA_001570385_02227; GCA_001570385_02228; GCA_001570385_02229; GCA_001570385_02230; GCA_001570385_02231; GCA_001570385_02232; GCA_001570385_03176; GCA_001570385_03300; GCA_001570385_03301; GCA_001570385_03302; GCA_001570385_03303; GCA_001570385_03305; GCA_001570385_03306; GCA_001570385_03423; GCA_001570385_03819; GCA_001570385_04080; GCA_001570385_05378; GCA_001570385_05397; GCA_001570385_05953; GCA_001570385_06504; GCA_001570385_06505; GCA_001570385_06506; GCA_001570385_06507; GCA_001570385_06787; GCA_001570385_07220; GCA_001570385_07308; GCA_001570385_07326; GCA_001570385_07442; GCA_001570385_07592
Mixed, incl. Mycothiol metabolic process, and L-methylmalonyl-CoA metabolic process: GCA_001570385_00855; GCA_001570385_01195; GCA_001570385_01197; GCA_001570385_01198; GCA_001570385_01873; GCA_001570385_03176; GCA_001570385_03300; GCA_001570385_03301; GCA_001570385_03302; GCA_001570385_03303; GCA_001570385_03305; GCA_001570385_03306; GCA_001570385_03423; GCA_001570385_03819; GCA_001570385_04080; GCA_001570385_05378; GCA_001570385_05397; GCA_001570385_05953; GCA_001570385_06504; GCA_001570385_06505; GCA_001570385_06506; GCA_001570385_06507; GCA_001570385_06787; GCA_001570385_07220; GCA_001570385_07308; GCA_001570385_07326; GCA_001570385_07442; GCA_001570385_07592
Mixed, incl. Mycothiol metabolic process, and L-methylmalonyl-CoA metabolic process: GCA_001570385_00855; GCA_001570385_01195; GCA_001570385_01197; GCA_001570385_01198; GCA_001570385_01873; GCA_001570385_03306; GCA_001570385_03423; GCA_001570385_03819; GCA_001570385_04080; GCA_001570385_05378; GCA_001570385_05397; GCA_001570385_05953; GCA_001570385_06504; GCA_001570385_06505; GCA_001570385_06506; GCA_001570385_06507; GCA_001570385_06787; GCA_001570385_07220; GCA_001570385_07308; GCA_001570385_07326; GCA_001570385_07442; GCA_001570385_07592
Mixed, incl. L-methylmalonyl-CoA metabolic process, and Mycothiol metabolic process: GCA_001570385_00855; GCA_001570385_01873; GCA_001570385_03306; GCA_001570385_03423; GCA_001570385_03819; GCA_001570385_04080; GCA_001570385_05378; GCA_001570385_05397; GCA_001570385_05953; GCA_001570385_06787; GCA_001570385_07220; GCA_001570385_07308; GCA_001570385_07326; GCA_001570385_07442; GCA_001570385_07592
L-methylmalonyl-CoA metabolic process, and Protein of unknown function (DUF664): GCA_001570385_05378; GCA_001570385_05953; GCA_001570385_06787; GCA_001570385_07220; GCA_001570385_07442
N-terminal half of MaoC dehydratase, and MatE: GCA_001570385_00399; GCA_001570385_00400; GCA_001570385_00401; GCA_001570385_00419; GCA_001570385_00584; GCA_001570385_00585; GCA_001570385_00586; GCA_001570385_03688; GCA_001570385_05509; GCA_001570385_06341; GCA_001570385_07361
